Lipoprotein biosynthesis (diacylglyceryl transfer) in Bifidobacterium callitrichos

Class: Protein modification. Proteins placed by automatic annotation (unreviewed entries).

Member: phosphatidylglycerol--prolipoprotein diacylglyceryl transferase (EC 2.5.1.145). Genes: lgt (CPA40_01850, A0A2T3GCG7)
  L-cysteinyl-[prolipoprotein] + a 1,2-diacyl-sn-glycero-3-phospho-(1'-sn-glycerol) = an S-1,2-diacyl-sn-glyceryl-L-cysteinyl-[prolipoprotein] + sn-glycerol 1-phosphate + H(+) [RHEA:56712]
